Tetrahydrofolate biosynthesis in Cerasibacillus quisquiliarum

Class: Cofactor biosynthesis. Proteins placed by automatic annotation (unreviewed entries).

Sub-pathway: 2-amino-4-hydroxy-6-hydroxymethyl-7,8-dihydropteridine diphosphate from 7,8-dihydroneopterin triphosphate
Step 3 of 4: dihydroneopterin aldolase (EC 4.1.2.25). Genes: folB (CQU01_15380, A0A511UXD9)
  7,8-dihydroneopterin = 6-hydroxymethyl-7,8-dihydropterin + glycolaldehyde [RHEA:10540]
Step 4 of 4: 2-amino-4-hydroxy-6-hydroxymethyldihydropteridine diphosphokinase (EC 2.7.6.3). Genes: folK (CQU01_15390, A0A511UZW3)
  6-hydroxymethyl-7,8-dihydropterin + ATP = (7,8-dihydropterin-6-yl)methyl diphosphate + AMP + H(+) [RHEA:11412]

Sub-pathway: 7,8-dihydrofolate from 2-amino-4-hydroxy-6-hydroxymethyl-7,8-dihydropteridine diphosphate and 4-aminobenzoate
Step 1 of 2: dihydropteroate synthase (EC 2.5.1.15). Genes: sul (CQU01_15370, A0A511UXG1)
  (7,8-dihydropterin-6-yl)methyl diphosphate + 4-aminobenzoate = 7,8-dihydropteroate + diphosphate [RHEA:19949]

Sub-pathway: 5,6,7,8-tetrahydrofolate from 7,8-dihydrofolate
Step 1 of 1: dihydrofolate reductase (EC 1.5.1.3). Genes: dfrA (CQU01_08000, A0A511UZM3)
  (6S)-5,6,7,8-tetrahydrofolate + NADP(+) = 7,8-dihydrofolate + NADPH + H(+) [RHEA:15009]
